Organism: Eubacterium minutum ATCC 700079, genome GCA_003433295.1 (Clostridia); 4 of 12 orthologous groups of one pathway present.

- CpaF, Flp/Tad pilus assembly ATPase CpaF/TadA (COG4962): AXF21_01870 (ASS40789.1, 400 aa)
- TadB, Flp/Tad pilus assembly platform protein TadB (COG4965): AXF21_01865 (ASS40788.1, 253 aa)
- TadC, Flp/Tad pilus assembly platform protein TadC (COG2064): AXF21_01860 (ASS40787.1, 335 aa)
- TadD, Flp/Tad pilus assembly pilotin TadD, contains TPR repeats (COG5010): AXF21_00555 (ASS40572.1, 371 aa)
Not found in this genome: CpaA (COG4960), CpaB (COG3745), CpaC (COG4964), CpaE (COG4963), Flp (COG3847), RcpB (COG6008), TadE (COG4961), TadF (COG6007)

Pathway or system: Flp/Tad pili.
